# Peptidoglycan biosynthesis - Paludibaculum fermentans
KEGG pathway pfer00550
Organism: Paludibaculum fermentans (Prokaryotes > Bacteria > Acidobacteriota > Paludibaculum)
Genes are placed on KEGG's reference pathway by orthology. The organism may not use every step.
Class: Metabolism > Glycan biosynthesis and metabolism

Peptidoglycan is a macromolecule made of long aminosugar strands cross-linked by short peptides. It forms the cell wall in bacteria surrounding the cytoplasmic membrane. The glycan strands are typically comprised of repeating N-acetylglucosamine (GlcNAc) and N-acetylmuramic acid (MurNAc) disaccharides. Each MurNAc is linked to a peptide of three to five amino acid residues. Disaccharide subunits are first assembled on the cytoplasmic side of the bacterial membrane on a polyisoprenoid anchor (lipid I and II). Polymerization of disaccharide subunits by transglycosylases and cross-linking of glycan strands by transpeptidases occur on the other side of the membrane. Bacterial cell wall biosynthesis inhibitors form a major class of antibiotics.

## Reactions
  UDP-N-acetyl-alpha-D-glucosamine => UDP-N-acetyl-3-(1-carboxyvinyl)-D-glucosamine. Phosphoenolpyruvate + UDP-N-acetyl-alpha-D-glucosamine <=> UDP-N-acetyl-3-(1-carboxyvinyl)-D-glucosamine + Orthophosphate (R00660, EC 2.5.1.7). Catalysed by UDP-N-acetylglucosamine 1-carboxyvinyltransferase: murA (IRI77_17300).
  UDP-N-acetyl-3-(1-carboxyvinyl)-D-glucosamine => UDP-N-acetylmuramate. UDP-N-acetylmuramate + NAD+ <=> UDP-N-acetyl-3-(1-carboxyvinyl)-D-glucosamine + NADH + H+ (R03191, EC 1.3.1.98). Catalysed by UDP-N-acetylmuramate dehydrogenase: murB (IRI77_20860).
  UDP-N-acetylmuramate => UDP-N-acetylmuramoyl-L-alanine. ATP + UDP-N-acetylmuramate + L-Alanine <=> ADP + Orthophosphate + UDP-N-acetylmuramoyl-L-alanine (R03193, EC 6.3.2.8). Catalysed by UDP-N-acetylmuramate--alanine ligase: IRI77_17280.
  UDP-N-acetylmuramoyl-L-alanine => UDP-N-acetylmuramoyl-L-alanyl-D-glutamate. ATP + UDP-N-acetylmuramoyl-L-alanine + D-Glutamate <=> ADP + Orthophosphate + UDP-N-acetylmuramoyl-L-alanyl-D-glutamate (R02783, EC 6.3.2.9). Catalysed by UDP-N-acetylmuramoylalanine--D-glutamate ligase: murD (IRI77_17265).
  UDP-N-acetylmuramoyl-L-alanyl-gamma-D-glutamyl-L-lysine + D-Alanyl-D-alanine => UDPMurNAc(oyl-L-Ala-D-gamma-Glu-L-Lys-D-Ala-D-Ala). ATP + UDP-N-acetylmuramoyl-L-alanyl-gamma-D-glutamyl-L-lysine + D-Alanyl-D-alanine <=> ADP + Orthophosphate + UDPMurNAc(oyl-L-Ala-D-gamma-Glu-L-Lys-D-Ala-D-Ala) (R04573, EC 6.3.2.10). Catalysed by UDP-N-acetylmuramoyl-tripeptide--D-alanyl-D-alanine ligase: murF (IRI77_17255).
  UDPMurNAc(oyl-L-Ala-D-gamma-Glu-L-Lys-D-Ala-D-Ala) + di-trans,poly-cis-Undecaprenyl phosphate => MurAc(oyl-L-Ala-D-gamma-Glu-L-Lys-D-Ala-D-Ala)-diphospho-undecaprenol. UDPMurNAc(oyl-L-Ala-D-gamma-Glu-L-Lys-D-Ala-D-Ala) + di-trans,poly-cis-Undecaprenyl phosphate <=> UMP + MurAc(oyl-L-Ala-D-gamma-Glu-L-Lys-D-Ala-D-Ala)-diphospho-undecaprenol (R05629, EC 2.7.8.13). Catalysed by phospho-N-acetylmuramoyl-pentapeptide-transferase: IRI77_17260.
  MurAc(oyl-L-Ala-D-gamma-Glu-L-Lys-D-Ala-D-Ala)-diphospho-undecaprenol => Undecaprenyl-diphospho-N-acetylmuramoyl-(N-acetylglucosamine)-L-alanyl-gamma-D-glutamyl-L-lysyl-D-alanyl-D-alanine. MurAc(oyl-L-Ala-D-gamma-Glu-L-Lys-D-Ala-D-Ala)-diphospho-undecaprenol + UDP-N-acetyl-alpha-D-glucosamine <=> Undecaprenyl-diphospho-N-acetylmuramoyl-(N-acetylglucosamine)-L-alanyl-gamma-D-glutamyl-L-lysyl-D-alanyl-D-alanine + UDP (R05662, EC 2.4.1.227). Catalysed by UDP-N-acetylglucosamine--N-acetylmuramyl-(pentapeptide) pyrophosphoryl-undecaprenol N-acetylglucosamine transferase: murG (IRI77_17275).
  UDP-N-acetylmuramoyl-L-alanyl-D-glutamate => UDP-N-acetylmuramoyl-L-alanyl-gamma-D-glutamyl-meso-2,6-diaminopimelate. ATP + UDP-N-acetylmuramoyl-L-alanyl-D-glutamate + meso-2,6-Diaminoheptanedioate <=> ADP + Orthophosphate + UDP-N-acetylmuramoyl-L-alanyl-gamma-D-glutamyl-meso-2,6-diaminopimelate (R02788, EC 6.3.2.13). Catalysed by UDP-N-acetylmuramoyl-L-alanyl-D-glutamate--2,6-diaminopimelate ligase: IRI77_17250.
  UDP-N-acetylmuramoyl-L-alanyl-gamma-D-glutamyl-meso-2,6-diaminopimelate + D-Alanyl-D-alanine => UDP-N-acetylmuramoyl-L-alanyl-D-glutamyl-6-carboxy-L-lysyl-D-alanyl-D-alanine. ATP + UDP-N-acetylmuramoyl-L-alanyl-gamma-D-glutamyl-meso-2,6-diaminopimelate + D-Alanyl-D-alanine <=> ADP + Orthophosphate + UDP-N-acetylmuramoyl-L-alanyl-D-glutamyl-6-carboxy-L-lysyl-D-alanyl-D-alanine (R04617, EC 6.3.2.10). Catalysed by UDP-N-acetylmuramoyl-tripeptide--D-alanyl-D-alanine ligase: murF.
  UDP-N-acetylmuramoyl-L-alanyl-D-glutamyl-6-carboxy-L-lysyl-D-alanyl-D-alanine + di-trans,poly-cis-Undecaprenyl phosphate => Undecaprenyl-diphospho-N-acetylmuramoyl-L-alanyl-D-glutamyl-meso-2,6-diaminopimeloyl-D-alanyl-D-alanine. UDP-N-acetylmuramoyl-L-alanyl-D-glutamyl-6-carboxy-L-lysyl-D-alanyl-D-alanine + di-trans,poly-cis-Undecaprenyl phosphate <=> UMP + Undecaprenyl-diphospho-N-acetylmuramoyl-L-alanyl-D-glutamyl-meso-2,6-diaminopimeloyl-D-alanyl-D-alanine (R05630, EC 2.7.8.13). Catalysed by phospho-N-acetylmuramoyl-pentapeptide-transferase: IRI77_17260.
  Undecaprenyl-diphospho-N-acetylmuramoyl-L-alanyl-D-glutamyl-meso-2,6-diaminopimeloyl-D-alanyl-D-alanine => Undecaprenyl-diphospho-N-acetylmuramoyl-(N-acetylglucosamine)-L-alanyl-D-glutamyl-meso-2,6-diaminopimeloyl-D-alanyl-D-alanine. Undecaprenyl-diphospho-N-acetylmuramoyl-L-alanyl-D-glutamyl-meso-2,6-diaminopimeloyl-D-alanyl-D-alanine + UDP-N-acetyl-alpha-D-glucosamine <=> Undecaprenyl-diphospho-N-acetylmuramoyl-(N-acetylglucosamine)-L-alanyl-D-glutamyl-meso-2,6-diaminopimeloyl-D-alanyl-D-alanine + UDP (R05032, EC 2.4.1.227). Catalysed by UDP-N-acetylglucosamine--N-acetylmuramyl-(pentapeptide) pyrophosphoryl-undecaprenol N-acetylglucosamine transferase: murG.
  UDP-N-acetyl-3-(1-carboxyvinyl)-D-glucosamine => UDP-N-acetylmuramate. UDP-N-acetylmuramate + NADP+ <=> UDP-N-acetyl-3-(1-carboxyvinyl)-D-glucosamine + NADPH + H+ (R03192, EC 1.3.1.98). Catalysed by UDP-N-acetylmuramate dehydrogenase: murB.
  D-Alanine <=> D-Alanyl-D-alanine. ATP + 2 D-Alanine <=> ADP + Orthophosphate + D-Alanyl-D-alanine (R01150, EC 6.3.2.4). Catalysed by D-alanine-D-alanine ligase: IRI77_22945.
  trans,trans-Farnesyl diphosphate => di-trans,poly-cis-Undecaprenyl diphosphate. trans,trans-Farnesyl diphosphate + 8 Isopentenyl diphosphate <=> di-trans,poly-cis-Undecaprenyl diphosphate + 8 Diphosphate (R06447, EC 2.5.1.31). Catalysed by undecaprenyl diphosphate synthase: IRI77_01920, uppS (IRI77_19290).
  di-trans,poly-cis-Undecaprenyl diphosphate => di-trans,poly-cis-Undecaprenyl phosphate. di-trans,poly-cis-Undecaprenyl diphosphate + H2O <=> di-trans,poly-cis-Undecaprenyl phosphate + Orthophosphate (R05627, EC 3.6.1.27). Catalysed by undecaprenyl-diphosphatase: IRI77_22070; undecaprenyl-diphosphatase: IRI77_10785.

## Other genes on the map
  mtgA (IRI77_02370): monofunctional biosynthetic peptidoglycan transglycosylase [K03814; EC 2.4.99.28]
  IRI77_09465: transglycosylase domain-containing protein [K05366; EC 2.4.99.28, 3.4.16.4]
  IRI77_08240: PBP1A family penicillin-binding protein [K05365; EC 2.4.99.28, 3.4.16.4]
  mrdA (IRI77_08310): penicillin-binding protein 2 [K05515; EC 3.4.16.4]
  IRI77_27965: penicillin-binding protein [K05515; EC 3.4.16.4]
  dacB (IRI77_01400): D-alanyl-D-alanine carboxypeptidase/D-alanyl-D-alanine-endopeptidase [K07259; EC 3.4.16.4, 3.4.21.-]

## Compounds on the reference map, across all species
UDP-N-acetyl-alpha-D-glucosamine; D-Alanine; trans,trans-Farnesyl diphosphate; UDP-N-acetylmuramoyl-L-alanyl-D-glutamate; D-Alanyl-D-alanine; UDP-N-acetylmuramate; UDP-N-acetylmuramoyl-L-alanine; di-trans,poly-cis-Undecaprenyl diphosphate; UDP-N-acetyl-3-(1-carboxyvinyl)-D-glucosamine; UDPMurNAc(oyl-L-Ala-D-gamma-Glu-L-Lys-D-Ala-D-Ala); MurAc(oyl-L-Ala-D-gamma-Glu-L-Lys-D-Ala-D-Ala)-diphospho-undecaprenol; UDP-N-acetylmuramoyl-L-alanyl-gamma-D-glutamyl-meso-2,6-diaminopimelate; UDP-N-acetylmuramoyl-L-alanyl-D-glutamyl-6-carboxy-L-lysyl-D-alanyl-D-alanine; UDP-N-acetylmuramoyl-L-alanyl-gamma-D-glutamyl-L-lysine; Undecaprenyl-diphospho-N-acetylmuramoyl-(N-acetylglucosamine)-L-alanyl-gamma-D-glutamyl-L-lysyl-D-alanyl-D-alanine; Undecaprenyl-diphospho-N-acetylmuramoyl-(N-acetylglucosamine)-L-alanyl-D-isoglutaminyl-L-lysyl-D-alanyl-D-alanine; Undecaprenyl-diphospho-N-acetylmuramoyl-(N-acetylglucosamine)-L-alanyl-D-isoglutaminyl-L-lysyl-(glycyl)5-D-alanyl-D-alanine; Crosslinked peptidoglycan; Undecaprenyl-diphospho-N-acetylmuramoyl-L-alanyl-D-glutamyl-meso-2,6-diaminopimeloyl-D-alanyl-D-alanine; Undecaprenyl-diphospho-N-acetylmuramoyl-(N-acetylglucosamine)-L-alanyl-D-glutamyl-meso-2,6-diaminopimeloyl-D-alanyl-D-alanine; Undecaprenyl-diphospho-N-acetylmuramoyl-(N-acetylglucosamine)-L-alanyl-D-isoglutaminyl-L-lysyl-(glycyl)-D-alanyl-D-alanine; Undecaprenyl-diphospho-N-acetylmuramoyl-(N-acetylglucosamine)-L-alanyl-D-isoglutaminyl-L-lysyl-(glycyl)3-D-alanyl-D-alanine; Undecaprenyl-diphospho-N-acetylmuramoyl-(N-acetylglucosamine)-L-alanyl-gamma-D-glutamyl-L-lysyl-(L-alanyl-L-alanyl)-D-alanyl-D-alanine; Undecaprenyl-diphospho-N-acetylmuramoyl-(N-acetylglucosamine)-L-alanyl-gamma-D-glutamyl-L-lysyl-(L-alanyl)-D-alanyl-D-alanine; di-trans,poly-cis-Undecaprenyl phosphate; di-trans,poly-cis-Undecaprenol; UDP-N-acetyl-alpha-D-muramoyl-L-alanyl-L-glutamate

## Related pathways
  D-Amino acid metabolism; Amino sugar and nucleotide sugar metabolism; Terpenoid backbone biosynthesis
